One subsystem of EMBL GEMs Clostridium akagii DSM 12554, a genome-scale metabolic model of Clostridium akagii DSM 12554: 7 reactions and 13 genes.
The model file names no subsystems; reactions are grouped by the subsystem or pathway that their identifiers have in BiGG, VMH, KEGG or MetaCyc, so a group may be only a fragment of its pathway.

1. Alanine racemase, EC 5.1.1.1
   L-Alanine <=> D-Alanine  (cytosol)
   Genes: WP_026883734.1 or WP_026883976.1 or WP_084156545.1

2. L-alanine transaminase, EC 2.6.1.2
   2-Oxoglutarate + L-Alanine <=> L-Glutamate + Pyruvate  (cytosol)
   Genes: WP_026884119.1

3. Aspartate transaminase, EC 2.6.1.1
   2-Oxoglutarate + L-Aspartate <=> L-Glutamate + Oxaloacetate  (cytosol)
   Genes: WP_026882276.1 or WP_026884771.1 or WP_051624111.1

4. Aspartate semialdehyde dehydrogenase  irreversible, EC 1.2.1.11
   4-Phospho-L-aspartate + H+ + NADPH => L-Aspartate 4-semialdehyde + NADP+ + Phosphate  (cytosol)
   Genes: WP_026881800.1

5. L-asparaginase, EC 3.5.1.38
   L-Asparagine + H2O => L-Aspartate + Ammonium  (cytosol)
   Genes: WP_026881919.1

6. Asparagine synthase (glutamine-hydrolysing), EC 6.3.5.4
   L-Aspartate + ATP + L-Glutamine + H2O => AMP + L-Asparagine + L-Glutamate + H+ + Diphosphate  (cytosol)
   Genes: WP_026881842.1 or WP_026882525.1

7. L-aspartase, EC 4.3.1.1
   L-Aspartate => Fumarate + Ammonium  (cytosol)
   Genes: WP_026883442.1 or WP_026884330.1

Genes: WP_026883734.1, WP_026883976.1, WP_084156545.1, WP_026884119.1, WP_026881800.1, WP_026881919.1, WP_026881842.1, WP_026882525.1, WP_026883442.1, WP_026884330.1, WP_026882276.1, WP_026884771.1, WP_051624111.1

Subsystem: Alanine and Aspartate Metabolism